Organism: Cucumis sativus
Source: MapMan bin assignment (MapMan store resource 536)

Genes assigned to this bin (1):
- csav3_5g032360

MapMan bin: External stimuli response > light > UV-A/blue light > PLP-mediated photoperception > photoreceptor (PLP)
Identifier: 26.1.2.4.1
Parent bin: External stimuli response > light > UV-A/blue light > PLP-mediated photoperception
